Organism: Citrus clementina
Source: MapMan bin assignment (PLAZA 5.0)

Genes assigned to this bin (2):
- LOC18048983 (phospholipase D gamma 1)
- LOC18047737 (phospholipase D beta 2)

MapMan bin: Lipid metabolism > lipid degradation > phospholipase activities > phospholipase D activities > phospholipase D (PLD-beta/gamma)
Identifier: 5.7.2.4.2
Parent bin: Lipid metabolism > lipid degradation > phospholipase activities > phospholipase D activities
